A KEGG organism pathway
Organism: Xanthomonas rydalmerensis (Prokaryotes > Bacteria > other Gammaproteobacteria > Xanthomonas)
Derived from the reference map by orthology, which does not show that the pathway is active here.
Only part of this genome's gene assignments is listed here.

## Reactions
* L-Methionine => S-Adenosyl-L-methionine. Orthophosphate + Diphosphate + S-Adenosyl-L-methionine <=> ATP + L-Methionine + H2O (R00177, EC 2.5.1.6). Catalysed by S-adenosylmethionine synthetase: metK (QN244_17470).
* cis-beta-D-Glucosyl-2-hydroxycinnamate => cis-2-Hydroxycinnamate. cis-beta-D-Glucosyl-2-hydroxycinnamate + H2O <=> cis-2-Hydroxycinnamate + D-Glucose (R04998, EC 3.2.1.21). Catalysed by beta-glucosidase: QN244_02480, QN244_02550, QN244_06340.
* 3-Dehydroshikimate => 3,5-Dehydroshikimate. 3-Dehydroshikimate + NADP+ <=> 3,5-Dehydroshikimate + NADPH + H+ (R12885, EC 1.1.1.25). Catalysed by shikimate dehydrogenase: aroE (QN244_01760).

Name of this pathway: Biosynthesis of various plant secondary metabolites - Xanthomonas rydalmerensis
KEGG pathway xry00999
Class: Metabolism > Biosynthesis of other secondary metabolites
